# Galactose metabolism - Mycobacterium dioxanotrophicus
KEGG pathway mdx00052
Organism: Mycobacterium dioxanotrophicus (Prokaryotes > Bacteria > Actinomycetota > Mycobacterium)
The steps and any description are KEGG's general ones. This genome's genes are matched to them by orthology.
Class: Metabolism > Carbohydrate metabolism

Galactose degradation, Leloir pathway, galactose => alpha-D-glucose-1P (module M00632, complete in this genome):
1) D-Galactose <=> alpha-D-Galactose (R10619, EC 5.1.3.3). Catalysed by aldose 1-epimerase: BTO20_19380, BTO20_32455.
2) alpha-D-Galactose => alpha-D-Galactose 1-phosphate. ATP + alpha-D-Galactose <=> ADP + alpha-D-Galactose 1-phosphate (R01092, EC 2.7.1.6). Catalysed by galactokinase: BTO20_06545.
3) alpha-D-Galactose 1-phosphate + UDP-glucose <=> UDP-alpha-D-galactose + D-Glucose 1-phosphate. UDP-glucose + alpha-D-Galactose 1-phosphate <=> D-Glucose 1-phosphate + UDP-alpha-D-galactose (R00955, EC 2.7.7.12). Catalysed by UDPglucose--hexose-1-phosphate uridylyltransferase: BTO20_06540.
4) UDP-alpha-D-galactose <=> UDP-glucose. UDP-glucose <=> UDP-alpha-D-galactose (R00291, EC 5.1.3.2). Catalysed by UDP-glucose 4-epimerase: BTO20_03875, BTO20_05045, BTO20_32565.

Further reactions:
  UDP-alpha-D-galactose <=> UDP-alpha-D-galactofuranose (R00505, EC 5.4.99.9). Catalysed by UDP-galactopyranose mutase: BTO20_02230.
  D-Tagatose 6-phosphate <=> D-Tagatose 1,6-bisphosphate. D-Tagatose 6-phosphate + ATP <=> D-Tagatose 1,6-bisphosphate + ADP (R03236, EC 2.7.1.11). Catalysed by ATP-dependent phosphofructokinase / diphosphate-dependent phosphofructokinase: BTO20_23555, BTO20_03420.
  alpha-D-Glucose <=> alpha-D-Glucose 6-phosphate. ATP + alpha-D-Glucose <=> ADP + alpha-D-Glucose 6-phosphate (R01786, EC 2.7.1.2). Catalysed by glucokinase: BTO20_07210.
  alpha-D-Galactosyl-(1->3)-1D-myo-inositol <=> D-Galactose + myo-Inositol. alpha-D-Galactosyl-(1->3)-1D-myo-inositol + H2O <=> myo-Inositol + D-Galactose (R01194, EC 3.2.1.22). Catalysed by alpha-galactosidase: BTO20_08985, BTO20_06525.
  Raffinose => Sucrose. Raffinose + H2O <=> D-Galactose + Sucrose (R01103, EC 3.2.1.22). Catalysed by alpha-galactosidase: BTO20_08985, BTO20_06525.
  Sucrose => D-Glucose + D-Fructose. Sucrose + H2O <=> D-Fructose + D-Glucose (R00801, EC 3.2.1.20). Catalysed by alpha-glucosidase: BTO20_11645.
  Melibiose => D-Galactose + D-Glucose. Melibiose + H2O <=> D-Galactose + D-Glucose (R01101, EC 3.2.1.22). Catalysed by alpha-galactosidase: BTO20_08985, BTO20_06525.
  Stachyose => D-Galactose + Raffinose. Stachyose + H2O <=> Raffinose + D-Galactose (R03634, EC 3.2.1.22). Catalysed by alpha-galactosidase: BTO20_08985, BTO20_06525.
  D-Gal alpha 1->6D-Gal alpha 1->6D-Glucose => Melibiose + D-Galactose. D-Gal alpha 1->6D-Gal alpha 1->6D-Glucose + H2O <=> D-Galactose + Melibiose (R05549, EC 3.2.1.22). Catalysed by alpha-galactosidase: BTO20_08985, BTO20_06525.
  D-Glucose 1-phosphate <=> UDP-glucose. UTP + D-Glucose 1-phosphate <=> Diphosphate + UDP-glucose (R00289, EC 2.7.7.9). Catalysed by UTP--glucose-1-phosphate uridylyltransferase: BTO20_07410.
  D-Glucose 1-phosphate <=> alpha-D-Glucose 6-phosphate (R00959, EC 5.4.2.2). Catalysed by phosphoglucomutase: BTO20_24555.
  3-beta-D-Galactosyl-sn-glycerol <=> Glycerol + D-Galactose. 3-beta-D-Galactosyl-sn-glycerol + H2O <=> D-Galactose + Glycerol (R01104, EC 3.2.1.22). Catalysed by alpha-galactosidase: BTO20_08985, BTO20_06525.
  Epimelibiose <=> D-Mannose + D-Galactose. Epimelibiose + H2O <=> D-Mannose + D-Galactose (R01329, EC 3.2.1.22). Catalysed by alpha-galactosidase: BTO20_08985, BTO20_06525.
  Melibiitol <=> D-Sorbitol + D-Galactose. Melibiitol + H2O <=> D-Sorbitol + D-Galactose (R02926, EC 3.2.1.22). Catalysed by alpha-galactosidase: BTO20_08985, BTO20_06525.

Modules complete in this genome:
  Galactose degradation, Leloir pathway, galactose => alpha-D-glucose-1P (M00632)
  UDP-Gal biosynthesis, Gal => UDP-Gal (M00554)
  UDP-Galf biosynthesis, UDP-Glc => UDP-Galf (M01004)
